# Lipid metabolism > lipid degradation > triacylglycerol lipase activities > diacyl-/triacylglycerol lipase activities > lipase (ATGL)

Organism: Oryza sativa ssp. indica
Source: MapMan bin assignment (PLAZA 5.0)

Genes assigned to this bin (1):
- OsR498G1120322200.01

Identifier: 5.7.1.2.4
Parent bin: Lipid metabolism > lipid degradation > triacylglycerol lipase activities > diacyl-/triacylglycerol lipase activities
